AGORA2 Hafnia alvei ERR2221402: Alanine and aspartate metabolism
Organism: Hafnia alvei ERR2221402
10 reactions and 13 genes.
Reactions are grouped by the subsystem they have in other AGORA2 strains.

1. Alanine Racemase, EC 5.1.1.1
   L-alanine ⇌ D-alanine  (cytoplasm)
   Genes: ERR2221402.contigs.RAST.CDS.1120 or ERR2221402.contigs.RAST.CDS.2368
   Rhea 20252; KEGG R00401; MetaNetX MNXR95693

2. D-alanine--D-alanine ligase (EC 6.3.2.4)
   2 D-alanine + ATP → ADP + D-Alanyl-D-alanine + proton + hydrogenphosphate  (cytoplasm)
   MetaNetX MNXR614

3. D-Amino acid dehydrogenase, EC 1.4.99.1
   D-alanine + Flavin adenine dinucleotide oxidized + Water → Flavin adenine dinucleotide reduced + Ammonium + Pyruvate  (cytoplasm)
   Genes: ERR2221402.contigs.RAST.CDS.2369
   MetaNetX MNXR82105

4. Argininosuccinate Lyase, EC 4.3.2.1
   N(omega)-(L-Arginino)succinate ⇌ L-arginine + Fumarate  (cytoplasm)
   Genes: ERR2221402.contigs.RAST.CDS.566
   Rhea 24023; KEGG R01086; MetaNetX MNXR95948

5. Argininosuccinate Synthase, EC 6.3.4.5
   L-aspartate + ATP + L-citrulline → AMP + N(omega)-(L-Arginino)succinate + proton + Diphosphate  (cytoplasm)
   Genes: ERR2221402.contigs.RAST.CDS.567
   Rhea 10935; KEGG R01954; MetaNetX MNXR95949

6. Asparagine Synthase (Glutamine-Hydrolysing), EC 6.3.5.4
   L-aspartate + ATP + L-glutamine + Water → AMP + L-asparagine + L-glutamate + proton + Diphosphate  (cytoplasm)
   Genes: ERR2221402.contigs.RAST.CDS.3573
   Rhea 12231; KEGG R00578; MetaNetX MNXR96059

7. L-Asparagine Amidohydrolase / Cyanoamino Acid Metabolism / Nitrogen Metabolism Ec:3.5.1.1 Ec:3.5.1.38
   L-asparagine + Water → L-aspartate + Ammonium  (cytoplasm)
   Genes: ERR2221402.contigs.RAST.CDS.1935
   MetaNetX MNXR81754

8. asparagine synthetase, EC 6.3.1.1
   L-aspartate + ATP + Ammonium → AMP + L-asparagine + proton + Diphosphate  (cytoplasm)
   Genes: ERR2221402.contigs.RAST.CDS.717
   MetaNetX MNXR81756

9. L-aspartase, EC 4.3.1.1
   L-aspartate → Fumarate + Ammonium  (cytoplasm)
   Genes: ERR2221402.contigs.RAST.CDS.1041
   Rhea 16604; KEGG R00490; MetaNetX MNXR96099

10. Aspartate Transaminase, EC 2.6.1.1
   2-Oxoglutarate + L-aspartate ⇌ L-glutamate + Oxaloacetate  (cytoplasm)
   Genes: ERR2221402.contigs.RAST.CDS.1513 or ERR2221402.contigs.RAST.CDS.3675 or ERR2221402.contigs.RAST.CDS.1967 or ERR2221402.contigs.RAST.CDS.2391
   Rhea 21827; KEGG R00355; MetaNetX MNXR96079